# Cationic antimicrobial peptide (CAMP) resistance - Mycolicibacterium chubuense
KEGG pathway mcb01503
Organism: Mycolicibacterium chubuense (Prokaryotes > Bacteria > Actinomycetota > Mycolicibacterium)
Genes are placed on KEGG's reference pathway by orthology. The organism may not use every step.
Class: Human Diseases > Drug resistance: antimicrobial

[Genes]
- Mycch_4858: N-acetylmuramoyl-L-alanine amidase [K01448; EC 3.5.1.28]
- Mycch_5320: N-acetylmuramoyl-L-alanine amidase [K01448; EC 3.5.1.28]
- Mycch_3896: trypsin-like serine protease with C-terminal PDZ domain [K04771; EC 3.4.21.107]
- Mycch_0014: peptidyl-prolyl cis-trans isomerase (rotamase) - cyclophilin family [K03767; EC 5.2.1.8]
